A KEGG organism pathway
Organism: Lysinibacillus fusiformis (Prokaryotes > Bacteria > Bacilli > Lysinibacillus)
Genes are placed on KEGG's reference pathway by orthology. The organism may not use every step.

[Reaction sequence 1]
(1) Uracil <=> 5,6-Dihydrouracil. 5,6-Dihydrouracil + NAD+ <=> Uracil + NADH + H+ (R00977, EC 1.3.1.1). Catalysed by dihydropyrimidine dehydrogenase (NAD+) subunit PreT: HR49_16365; dihydropyrimidine dehydrogenase (NAD+) subunit PreA: HR49_16360.
(2) 5,6-Dihydrouracil <=> 3-Ureidopropionate. 5,6-Dihydrouracil + H2O <=> 3-Ureidopropionate (R02269, EC 3.5.2.2). Catalysed by dihydropyrimidinase: HR49_16370.
(3) 3-Ureidopropionate => beta-Alanine. 3-Ureidopropionate + H2O <=> beta-Alanine + CO2 + Ammonia (R00905, EC 3.5.1.6). Catalysed by beta-ureidopropionase / N-carbamoyl-L-amino-acid hydrolase: HR49_16110, HR49_16375.
(4) New starting compound: Thymine <=> (R)-5,6-Dihydrothymine. (R)-5,6-Dihydrothymine + NAD+ <=> Thymine + NADH + H+ (R11026, EC 1.3.1.1). Catalysed by dihydropyrimidine dehydrogenase (NAD+) subunit PreT: HR49_16365; dihydropyrimidine dehydrogenase (NAD+) subunit PreA: HR49_16360.
(5) (R)-5,6-Dihydrothymine <=> (R)-3-Ureidoisobutyrate. (R)-5,6-Dihydrothymine + H2O <=> (R)-3-Ureidoisobutyrate (R03055, EC 3.5.2.2). Catalysed by dihydropyrimidinase: HR49_16370.
(6) (R)-3-Ureidoisobutyrate => (R)-3-Amino-2-methylpropanoate. (R)-3-Ureidoisobutyrate + H2O <=> (R)-3-Amino-2-methylpropanoate + CO2 + Ammonia (R04666, EC 3.5.1.6). Catalysed by beta-ureidopropionase / N-carbamoyl-L-amino-acid hydrolase: HR49_16110, HR49_16375.

[Reaction sequence 2]
(1) UDP => dUDP. dUDP + Thioredoxin disulfide + H2O <=> Thioredoxin + UDP (R02018, EC 1.17.4.1). Catalysed by ribonucleoside-diphosphate reductase alpha chain: HR49_17205, HR49_08800; ribonucleoside-diphosphate reductase beta chain: HR49_17200.
(2) dUDP <=> dUTP. ATP + dUDP <=> ADP + dUTP (R02331, EC 2.7.4.6). Catalysed by nucleoside-diphosphate kinase: HR49_16610.
(3) dUTP => dUMP. dUTP + H2O <=> dUMP + Diphosphate (R02100, EC 3.6.1.23). Catalysed by dUTP diphosphatase: HR49_17195.
(4) dUMP => dTMP. dUMP + 5,10-Methylenetetrahydrofolate <=> Dihydrofolate + dTMP (R02101, EC 2.1.1.45). Catalysed by thymidylate synthase: HR49_13135.
(5) dTMP => dTDP. ATP + dTMP <=> ADP + dTDP (R02094, EC 2.7.4.9). Catalysed by dTMP kinase: HR49_23620, HR49_01110.
(6) dTDP <=> dTTP. ATP + dTDP <=> ADP + dTTP (R02093, EC 2.7.4.6). Catalysed by nucleoside-diphosphate kinase: HR49_16610.

[Reaction sequence 3]
(1) UMP <=> UDP. ATP + UMP <=> ADP + UDP (R00158, EC 2.7.4.22). Catalysed by uridylate kinase: pyrH (HR49_18340).
(2) UDP <=> UTP. ATP + UDP <=> ADP + UTP (R00156, EC 2.7.4.6). Catalysed by nucleoside-diphosphate kinase: HR49_16610.
(3) UTP => CTP. ATP + UTP + Ammonia <=> ADP + Orthophosphate + CTP (R00571, EC 6.3.4.2). Catalysed by CTP synthase: HR49_21130. Alternatively: ATP + UTP + L-Glutamine + H2O <=> ADP + Orthophosphate + CTP + L-Glutamate (R00573, EC 6.3.4.2). Catalysed by CTP synthase: HR49_21130.
(4) CTP <=> CDP. ATP + CDP <=> ADP + CTP (R00570, EC 2.7.4.6). Catalysed by nucleoside-diphosphate kinase: HR49_16610.

[Reaction sequence 4]
(1) ADP => dADP. dADP + Thioredoxin disulfide + H2O <=> Thioredoxin + ADP (R02017, EC 1.17.4.1). Catalysed by ribonucleoside-diphosphate reductase alpha chain: HR49_17205, HR49_08800; ribonucleoside-diphosphate reductase beta chain: HR49_17200.
(2) dADP => dATP. ATP + dADP <=> ADP + dATP (R01137, EC 2.7.4.6). Catalysed by nucleoside-diphosphate kinase: HR49_16610.
(3) New starting compound: GDP => dGDP. dGDP + Thioredoxin disulfide + H2O <=> GDP + Thioredoxin (R02019, EC 1.17.4.1). Catalysed by ribonucleoside-diphosphate reductase alpha chain: HR49_17205, HR49_08800; ribonucleoside-diphosphate reductase beta chain: HR49_17200.
(4) dGDP => dGTP. ATP + dGDP <=> ADP + dGTP (R01857, EC 2.7.4.6). Catalysed by nucleoside-diphosphate kinase: HR49_16610.
(5) New starting compound: CDP => dCDP. dCDP + Thioredoxin disulfide + H2O <=> Thioredoxin + CDP (R02024, EC 1.17.4.1). Catalysed by ribonucleoside-diphosphate reductase alpha chain: HR49_17205, HR49_08800; ribonucleoside-diphosphate reductase beta chain: HR49_17200.
(6) dCDP <=> dCTP. ATP + dCDP <=> ADP + dCTP (R02326, EC 2.7.4.6). Catalysed by nucleoside-diphosphate kinase: HR49_16610.
(7) New starting compound: UDP => dUDP. Reaction R02018 (HR49_17205, HR49_08800, HR49_17200), as in step 1 of reaction sequence 2.
(8) dUDP <=> dUTP. Reaction R02331 (HR49_16610), as in step 2 of reaction sequence 2.

[Reaction sequence 5]
(1) L-Glutamine => Carbamoyl phosphate. 2 ATP + L-Glutamine + HCO3- + H2O <=> 2 ADP + Orthophosphate + L-Glutamate + Carbamoyl phosphate (R00575, EC 6.3.5.5). Catalysed by carbamoyl-phosphate synthase large subunit: HR49_18905; carbamoyl-phosphate synthase small subunit: HR49_18910.
(2) Carbamoyl phosphate => N-Carbamoyl-L-aspartate. Carbamoyl phosphate + L-Aspartate <=> Orthophosphate + N-Carbamoyl-L-aspartate (R01397, EC 2.1.3.2). Catalysed by aspartate carbamoyltransferase catalytic subunit: HR49_18920.
(3) N-Carbamoyl-L-aspartate <=> (S)-Dihydroorotate. (S)-Dihydroorotate + H2O <=> N-Carbamoyl-L-aspartate (R01993, EC 3.5.2.3). Catalysed by dihydroorotase: HR49_18915.
(4) (S)-Dihydroorotate <=> Orotate. (S)-Dihydroorotate + NAD+ <=> Orotate + H+ + NADH (R01869, EC 1.3.1.14). Catalysed by dihydroorotate dehydrogenase electron transfer subunit: HR49_18900; dihydroorotate dehydrogenase (NAD+) catalytic subunit: HR49_18895.
(5) Orotate + 5-Phospho-alpha-D-ribose 1-diphosphate <=> Orotidine 5'-phosphate. Orotidine 5'-phosphate + Diphosphate <=> Orotate + 5-Phospho-alpha-D-ribose 1-diphosphate (R01870, EC 2.4.2.10). Catalysed by orotate phosphoribosyltransferase: HR49_18885.
(6) Orotidine 5'-phosphate => UMP. Orotidine 5'-phosphate <=> UMP + CO2 (R00965, EC 4.1.1.23). Catalysed by orotidine-5'-phosphate decarboxylase: HR49_18890.

[Further reactions]
- Uracil => UMP. UMP + Diphosphate <=> Uracil + 5-Phospho-alpha-D-ribose 1-diphosphate (R00966, EC 2.4.2.9). Catalysed by uracil phosphoribosyltransferase: upp (HR49_20995); pyrimidine operon attenuation protein / uracil phosphoribosyltransferase: HR49_18930.
- UMP => Uridine. UMP + H2O <=> Uridine + Orthophosphate (R00963, EC 3.1.3.5). Catalysed by 5'-nucleotidase: HR49_05155.
- Uridine => UMP. ATP + Uridine <=> ADP + UMP (R00964, EC 2.7.1.48). Catalysed by uridine kinase: HR49_07560.
- Uracil <=> Pseudouridine 5'-phosphate. Uracil + D-Ribose 5-phosphate <=> Pseudouridine 5'-phosphate + H2O (R01055, EC 4.2.1.70). Catalysed by pseudouridylate synthase: HR49_07345.
- Uridine => UMP. UTP + Uridine <=> UDP + UMP (R00967). Catalysed by uridine kinase: HR49_07560.
- Uridine => UMP. GTP + Uridine <=> GDP + UMP (R00968, EC 2.7.1.48). Catalysed by uridine kinase: HR49_07560.
- Uridine => UMP. ITP + Uridine <=> IDP + UMP (R00970). Catalysed by uridine kinase: HR49_07560.
- Uridine <=> Uracil. Uridine + Orthophosphate <=> Uracil + alpha-D-Ribose 1-phosphate (R01876, EC 2.4.2.2). Catalysed by pyrimidine-nucleoside phosphorylase: deoA (HR49_17685).
- Uridine => UMP. dGTP + Uridine <=> dGDP + UMP (R01880). Catalysed by uridine kinase: HR49_07560.
- Uridine => UMP. dTTP + Uridine <=> dTDP + UMP (R02097). Catalysed by uridine kinase: HR49_07560.
- Uridine => UMP. dCTP + Uridine <=> dCDP + UMP (R02327). Catalysed by uridine kinase: HR49_07560.
- Uridine => UMP. dUTP + Uridine <=> dUDP + UMP (R02332). Catalysed by uridine kinase: HR49_07560.
- dUMP => dUDP. ATP + dUMP <=> ADP + dUDP (R02098, EC 2.7.4.9). Catalysed by dTMP kinase: HR49_23620, HR49_01110.
- dUMP => Deoxyuridine. dUMP + H2O <=> Deoxyuridine + Orthophosphate (R02102, EC 3.1.3.5). Catalysed by 5'-nucleotidase: HR49_05155.
- Deoxyuridine => dUMP. ATP + Deoxyuridine <=> ADP + dUMP (R02099, EC 2.7.1.21). Catalysed by thymidine kinase: HR49_21055.
- Deoxyuridine <=> Uracil. Deoxyuridine + Orthophosphate <=> Uracil + 2-Deoxy-D-ribose 1-phosphate (R02484, EC 2.4.2.2). Catalysed by pyrimidine-nucleoside phosphorylase: deoA.
- dTMP => Thymidine. dTMP + H2O <=> Thymidine + Orthophosphate (R01569, EC 3.1.3.5). Catalysed by 5'-nucleotidase: HR49_05155.
- Thymidine => dTMP. ATP + Thymidine <=> ADP + dTMP (R01567, EC 2.7.1.21). Catalysed by thymidine kinase: HR49_21055.
- Thymidine <=> Thymine + 2-Deoxy-D-ribose 1-phosphate. Thymidine + Orthophosphate <=> Thymine + 2-Deoxy-D-ribose 1-phosphate (R01570, EC 2.4.2.2). Catalysed by pyrimidine-nucleoside phosphorylase: deoA.
- dTTP => dTMP. dTTP + H2O <=> dTMP + Diphosphate (R11323, EC 3.6.1.-). Catalysed by nucleoside triphosphate pyrophosphatase: HR49_07135.
- UTP => UMP. UTP + H2O <=> UMP + Diphosphate (R00662, EC 3.6.1.-). Catalysed by nucleoside triphosphate pyrophosphatase: HR49_07135.
- CTP => CMP. CTP + H2O <=> CMP + Diphosphate (R00515, EC 3.6.1.-). Catalysed by nucleoside triphosphate pyrophosphatase: HR49_07135.
- Cytosine <=> Cytidine. Cytidine + Orthophosphate <=> Cytosine + alpha-D-Ribose 1-phosphate (R02296, EC 2.4.2.2). Catalysed by pyrimidine-nucleoside phosphorylase: deoA.
- Cytidine => CMP. ATP + Cytidine <=> ADP + CMP (R00513, EC 2.7.1.48). Catalysed by uridine kinase: HR49_07560.
- CMP => Cytidine. CMP + H2O <=> Cytidine + Orthophosphate (R00511, EC 3.1.3.5). Catalysed by 5'-nucleotidase: HR49_05155.
- Cytidine => CMP. UTP + Cytidine <=> UDP + CMP (R00516). Catalysed by uridine kinase: HR49_07560.
- CMP <=> CDP. ATP + CMP <=> ADP + CDP (R00512, EC 2.7.4.25). Catalysed by CMP/dCMP kinase: HR49_16680.
- dCMP => dUMP. dCMP + H2O <=> dUMP + Ammonia (R01663, EC 3.5.4.12). Catalysed by dCMP deaminase: HR49_07645.
- dCMP => Deoxycytidine. dCMP + H2O <=> Deoxycytidine + Orthophosphate (R01664, EC 3.1.3.5). Catalysed by 5'-nucleotidase: HR49_05155.
- Deoxycytidine => dCMP. ATP + Deoxycytidine <=> ADP + dCMP (R01666, EC 2.7.1.74). Catalysed by deoxyadenosine/deoxycytidine kinase: HR49_23710.
- dCMP <=> dCDP. ATP + dCMP <=> ADP + dCDP (R01665, EC 2.7.4.25). Catalysed by CMP/dCMP kinase: HR49_16680.
- 2'-Deoxy-5-hydroxymethylcytidine-5'-diphosphate => 2'-Deoxy-5-hydroxymethylcytidine-5'-triphosphate. 2'-Deoxy-5-hydroxymethylcytidine-5'-diphosphate + ATP <=> 2'-Deoxy-5-hydroxymethylcytidine-5'-triphosphate + ADP (R00139, EC 2.7.4.6). Catalysed by nucleoside-diphosphate kinase: HR49_16610.
- Deoxycytidine => Deoxyuridine. Deoxycytidine + H2O <=> Deoxyuridine + Ammonia (R02485, EC 3.5.4.5). Catalysed by cytidine deaminase: HR49_04125, HR49_07970.
- Cytidine => CMP. GTP + Cytidine <=> GDP + CMP (R00517, EC 2.7.1.48). Catalysed by uridine kinase: HR49_07560.
- Cytidine => CMP. dATP + Cytidine <=> dADP + CMP (R01548). Catalysed by uridine kinase: HR49_07560.
- Cytidine => Uridine. Cytidine + H2O <=> Uridine + Ammonia (R01878, EC 3.5.4.5). Catalysed by cytidine deaminase: HR49_04125, HR49_07970.
- Cytidine => CMP. dGTP + Cytidine <=> dGDP + CMP (R02091). Catalysed by uridine kinase: HR49_07560.
- Cytidine => CMP. dCTP + Cytidine <=> dCDP + CMP (R02371). Catalysed by uridine kinase: HR49_07560.
- Cytidine => CMP. dUTP + Cytidine <=> dUDP + CMP (R02372). Catalysed by uridine kinase: HR49_07560.
- 2',3'-Cyclic UMP => 3'-UMP. 2',3'-Cyclic UMP + H2O <=> 3'-UMP (R03538, EC 3.1.4.16). Catalysed by 2',3'-cyclic-nucleotide 2'-phosphodiesterase / 3'-nucleotidase: HR49_02480; 2',3'-cyclic-nucleotide 2'-phosphodiesterase: HR49_18040.
- 3'-UMP => Uridine. 3'-UMP + H2O <=> Uridine + Orthophosphate (R01877, EC 3.1.3.6). Catalysed by 2',3'-cyclic-nucleotide 2'-phosphodiesterase / 3'-nucleotidase: HR49_02480.
- 2',3'-Cyclic CMP => 3'-CMP. 2',3'-Cyclic CMP + H2O <=> 3'-CMP (R03929, EC 3.1.4.16). Catalysed by 2',3'-cyclic-nucleotide 2'-phosphodiesterase / 3'-nucleotidase: HR49_02480; 2',3'-cyclic-nucleotide 2'-phosphodiesterase: HR49_18040.
- 3'-CMP => Cytidine. 3'-CMP + H2O <=> Cytidine + Orthophosphate (R02370, EC 3.1.3.6). Catalysed by 2',3'-cyclic-nucleotide 2'-phosphodiesterase / 3'-nucleotidase: HR49_02480.

This pathway is Pyrimidine metabolism - Lysinibacillus fusiformis.
KEGG pathway lfu00240
Class: Metabolism > Nucleotide metabolism

[Modules complete in this genome]
- Pyrimidine degradation, uracil => beta-alanine, thymine => 3-aminoisobutanoate (M00046)
- Pyrimidine ribonucleotide biosynthesis, UMP => UDP/UTP,CDP/CTP (M00052)
- Deoxyribonucleotide biosynthesis, ADP/GDP/CDP/UDP => dATP/dGTP/dCTP/dUTP (M00053)
- Pyrimidine deoxyribonucleotide biosynthesis, UDP => dTTP (M00938)
